# Methane metabolism - Pseudovibrio sp. FO-BEG1
KEGG pathway psf00680
Organism: Pseudovibrio sp. FO-BEG1 (Prokaryotes > Bacteria > Alphaproteobacteria > Pseudovibrio)
Genes are placed on KEGG's reference pathway by orthology. The organism may not use every step.
Class: Metabolism > Energy metabolism

Methane is metabolized principally by methanotrophs and methanogens in the global carbon cycle. Methanotrophs consume methane as the only source of carbon, while methanogens produce methane as a metabolic byproduct. Methylotrophs, which are microorganisms that can obtain energy for growth by oxidizing one-carbon compounds, such as methanol and methane, are situated between methanotrophs and methanogens. Methanogens can obtain energy for growth by converting a limited number of substrates to methane under anaerobic conditions. Three types of methanogenic pathways are known: CO2 to methane, methanol to methane, and acetate to methane. Methanogens use 2-mercaptoethanesulfonate (CoM; coenzyme M) as the terminal methyl carrier in methanogenesis and have four enzymes for CoM biosynthesis. Coenzyme B-Coenzyme M heterodisulfide reductase (Hdr), requiring for the final reaction steps of methanogenic pathway, is divided into two types: cytoplasmic HdrABC in most methanogens and membrane-bound HdrED in Methanosarcina species. In methanotrophs and methyltrophs methane is oxidized to form formaldehyde, which is at the diverging point for further oxidation to CO2 for energy source and assimilation for biosynthesis. There are three pathways that convert formaldehyde to C2 or C3 compounds: serine pathway, ribulose monophosphate pathway, and xylulose monophosphate pathway. The first two pathways are found in prokaryotes and the third is found in yeast. As a special case of methylotrophs, various amines can be used as carbon sources in trimethylamine metabolism.

Serine biosynthesis, glycerate-3P => serine (module M00020, complete in this genome):
1) 3-Phospho-D-glycerate => 3-Phosphonooxypyruvate. 3-Phospho-D-glycerate + NAD+ <=> 3-Phosphonooxypyruvate + NADH + H+ (R01513, EC 1.1.1.95). Catalysed by D-3-phosphoglycerate dehydrogenase / 2-oxoglutarate reductase: PSE_3911, serA (PSE_4670).
2) 3-Phosphonooxypyruvate => O-Phospho-L-serine. O-Phospho-L-serine + 2-Oxoglutarate <=> 3-Phosphonooxypyruvate + L-Glutamate (R04173, EC 2.6.1.52). Catalysed by phosphoserine aminotransferase: serC (PSE_4671).
3) O-Phospho-L-serine => L-Serine. O-Phospho-L-serine + H2O <=> L-Serine + Orthophosphate (R00582, EC 3.1.3.3). Catalysed by phosphoserine phosphatase: PSE_4227.

Formaldehyde assimilation, serine pathway (module M00346, partly present):
1) Glycine => L-Serine. 5,10-Methylenetetrahydrofolate + Glycine + H2O <=> Tetrahydrofolate + L-Serine (R00945, EC 2.1.2.1). Catalysed by glycine hydroxymethyltransferase: PSE_3588, PSE_4842.
2) L-Serine => Hydroxypyruvate. Reaction R00588. No gene is listed for this step.
3) Hydroxypyruvate => D-Glycerate. D-Glycerate + NAD+ <=> Hydroxypyruvate + NADH + H+ (R01388, EC 1.1.1.29). Catalysed by glycerate dehydrogenase: hprA (PSE_2125).
4) D-Glycerate => 2-Phospho-D-glycerate. D-Glycerate + ATP <=> 2-Phospho-D-glycerate + ADP (R08572, EC 2.7.1.165). Catalysed by glycerate 2-kinase: ttuD (PSE_0806).
5) 2-Phospho-D-glycerate <=> Phosphoenolpyruvate. 2-Phospho-D-glycerate <=> Phosphoenolpyruvate + H2O (R00658, EC 4.2.1.11). Catalysed by enolase 1/2/3: eno (PSE_3200).
6) Phosphoenolpyruvate => Oxaloacetate. Reaction R00345. No gene is listed for this step.
7) Oxaloacetate => (S)-Malate. (S)-Malate + NAD+ <=> Oxaloacetate + NADH + H+ (R00342, EC 1.1.1.37). Catalysed by malate dehydrogenase: mdh (PSE_0614).
8) (S)-Malate => L-Malyl-CoA. Reaction R01256. No gene is listed for this step.
9) L-Malyl-CoA => Glyoxylate. L-Malyl-CoA <=> Acetyl-CoA + Glyoxylate (R00473, EC 4.1.3.24). Catalysed by malyl-CoA/(S)-citramalyl-CoA lyase: PSE_3192.
10) Glyoxylate => Glycine. Reaction R00588. No gene is listed for this step.

F420 biosynthesis, archaea (module M00378, partly present):
1) 5-Amino-6-(1-D-ribitylamino)uracil => 5-Amino-5-(4-hydroxybenzyl)-6-(D-ribitylimino)-5,6-dihydrouracil. 5-Amino-6-(1-D-ribitylamino)uracil + L-Tyrosine + S-Adenosyl-L-methionine <=> 5-Amino-5-(4-hydroxybenzyl)-6-(D-ribitylimino)-5,6-dihydrouracil + Iminoglycine + L-Methionine + 5'-Deoxyadenosine (R12161, EC 2.5.1.147). Catalysed by FO synthase: fbiC (PSE_2792), fbiC (PSE_2793).
2) 5-Amino-5-(4-hydroxybenzyl)-6-(D-ribitylimino)-5,6-dihydrouracil => 7,8-Didemethyl-8-hydroxy-5-deazariboflavin. 5-Amino-5-(4-hydroxybenzyl)-6-(D-ribitylimino)-5,6-dihydrouracil + S-Adenosyl-L-methionine <=> 7,8-Didemethyl-8-hydroxy-5-deazariboflavin + Ammonia + L-Methionine + 5'-Deoxyadenosine (R12162, EC 4.3.1.32). Catalysed by FO synthase: fbiC.
3) New starting compound: (2S)-2-Phospholactate => (2S)-Lactyl-2-diphospho-5'-guanosine. (2S)-2-Phospholactate + GTP <=> (2S)-Lactyl-2-diphospho-5'-guanosine + Diphosphate (R09397, EC 2.7.7.68). Catalysed by 2-phospho-L-lactate/phosphoenolpyruvate guanylyltransferase: PSE_2790.
4) (2S)-Lactyl-2-diphospho-5'-guanosine + 7,8-Didemethyl-8-hydroxy-5-deazariboflavin => Coenzyme F420-0. 7,8-Didemethyl-8-hydroxy-5-deazariboflavin + (2S)-Lactyl-2-diphospho-5'-guanosine <=> Coenzyme F420-0 + GMP (R09398, EC 2.7.8.28). Catalysed by LPPG:FO 2-phospho-L-lactate transferase: PSE_2791.
5) Coenzyme F420-0 => Coenzyme F420-1. Coenzyme F420-0 + GTP + L-Glutamate <=> Coenzyme F420-1 + GDP + Orthophosphate (R09399, EC 6.3.2.31). Catalysed by coenzyme F420-0:L-glutamate ligase / coenzyme F420-1:gamma-L-glutamate ligase: PSE_2789.
6) Coenzyme F420-1 => Coenzyme F420. Coenzyme F420-1 + GTP + L-Glutamate <=> Coenzyme F420 + GDP + Orthophosphate (R09400, EC 6.3.2.34). Catalysed by coenzyme F420-0:L-glutamate ligase / coenzyme F420-1:gamma-L-glutamate ligase: PSE_2789.

Further reactions:
* Acetate <=> Acetyl phosphate. ATP + Acetate <=> ADP + Acetyl phosphate (R00315, EC 2.7.2.1). Catalysed by acetate kinase: ackA (PSE_1087), ackA (PSE_p0037).
* Acetate <=> Acetyl-CoA. ATP + Acetate + CoA <=> AMP + Diphosphate + Acetyl-CoA (R00235, EC 6.2.1.1). Catalysed by acetyl-CoA synthetase: PSE_0110, PSE_0276, PSE_4995.
* (2R)-O-Phospho-3-sulfolactate => (2R)-3-Sulfolactate. (2R)-O-Phospho-3-sulfolactate + H2O <=> (2R)-3-Sulfolactate + Orthophosphate (R05789, EC 3.1.3.71). Catalysed by 2-phosphosulfolactate phosphatase: PSE_4903.
* (2R)-3-Sulfolactate => 3-Sulfopyruvate. (2R)-3-Sulfolactate + NAD+ <=> 3-Sulfopyruvate + NADH + H+ (R07136, EC 1.1.1.37). Catalysed by malate dehydrogenase: mdh.
* Glycerone phosphate <=> D-Fructose 1,6-bisphosphate. D-Fructose 1,6-bisphosphate <=> Glycerone phosphate + D-Glyceraldehyde 3-phosphate (R01068, EC 4.1.2.13). Catalysed by fructose-bisphosphate aldolase, class II: fbaA (PSE_1456), fbaA (PSE_2114), fbaA (PSE_2344).
* D-Fructose 1,6-bisphosphate => D-Fructose 6-phosphate. D-Fructose 1,6-bisphosphate + H2O <=> D-Fructose 6-phosphate + Orthophosphate (R00762, EC 3.1.3.11). Catalysed by fructose-1,6-bisphosphatase II / sedoheptulose-1,7-bisphosphatase: glpX (PSE_3532).
* L-Serine => 5,10-Methylenetetrahydromethanopterin. L-Serine + 5,6,7,8-Tetrahydromethanopterin <=> 5,10-Methylenetetrahydromethanopterin + Glycine + H2O (R09099, EC 2.1.2.1). Catalysed by glycine hydroxymethyltransferase: PSE_3588, PSE_4842.
* 2-Phospho-D-glycerate <=> 3-Phospho-D-glycerate (R01518, EC 5.4.2.11). Catalysed by 2,3-bisphosphoglycerate-dependent phosphoglycerate mutase: gpmA (PSE_0520), gpmA (PSE_0524).
* Phosphoenolpyruvate => Enolpyruvoyl-2-diphospho-5'-guanosine. Phosphoenolpyruvate + GTP <=> Enolpyruvoyl-2-diphospho-5'-guanosine + Diphosphate (R12646, EC 2.7.7.105). Catalysed by 2-phospho-L-lactate/phosphoenolpyruvate guanylyltransferase: PSE_2790.
* Enolpyruvoyl-2-diphospho-5'-guanosine + 7,8-Didemethyl-8-hydroxy-5-deazariboflavin => Dehydro coenzyme F420-0. Enolpyruvoyl-2-diphospho-5'-guanosine + 7,8-Didemethyl-8-hydroxy-5-deazariboflavin <=> GMP + Dehydro coenzyme F420-0 (R12648, EC 2.7.8.28). Catalysed by LPPG:FO 2-phospho-L-lactate transferase: PSE_2791.
* Formate => CO2. Formate + NAD+ <=> H+ + CO2 + NADH (R00519, EC 1.17.1.9). Catalysed by formate dehydrogenase major subunit: PSE_3728; formate dehydrogenase iron-sulfur subunit: PSE_3729; formate dehydrogenase subunit delta: PSE_3727; formate dehydrogenase subunit gamma: PSE_3730.
* S-(Hydroxymethyl)glutathione => S-Formylglutathione. S-(Hydroxymethyl)glutathione + NAD+ <=> S-Formylglutathione + NADH + H+ (R06983, EC 1.1.1.284). Catalysed by S-(hydroxymethyl)glutathione dehydrogenase / alcohol dehydrogenase: PSE_p0014.
* S-Formylglutathione => Formate. S-Formylglutathione + H2O <=> Formate + Glutathione (R00527, EC 3.1.2.12). Catalysed by S-formylglutathione hydrolase: PSE_p0013.
* Methylamine => N-Methyl-L-glutamate. Methylamine + L-Glutamate <=> Ammonia + N-Methyl-L-glutamate (R01586, EC 2.1.1.21). Catalysed by methylamine---glutamate N-methyltransferase subunit C: PSE_1109.
* Trimethylamine N-oxide => Trimethylamine. Trimethylamine + 2 Ferricytochrome c + H2O <=> Trimethylamine N-oxide + 2 Ferrocytochrome c + 2 H+ (R02560, EC 1.7.2.3). Catalysed by trimethylamine-N-oxide reductase (cytochrome c): PSE_3937, PSE_4527.

Other genes on the map:
* PSE_3935: trimethylamine-N-oxide reductase c-type cytochrome TorC [K03532]
* PSE_4525: trimethylamine-N-oxide reductase c-type cytochrome TorC [K03532]
* PSE_3936: Cytoplasmic chaperone TorD [K03533]
* PSE_4526: Cytoplasmic chaperone TorD [K03533]

Compounds on the reference map, across all species:
CO2; Pyruvate; Acetyl-CoA; Acetate; Oxaloacetate; Glycine; Glyoxylate; Formate; L-Serine; Formaldehyde; Phosphoenolpyruvate; L-Tyrosine; D-Fructose 6-phosphate; Tetrahydrofolate; Glycerone phosphate; D-Glyceraldehyde 3-phosphate; Methanol; 5,10-Methylenetetrahydrofolate; (S)-Malate; Hydroxypyruvate; Glycerone; 3-Phospho-D-glycerate; D-Ribulose 5-phosphate; Methylamine; Acetyl phosphate; D-Xylulose 5-phosphate; CO; D-Glycerate; 2-Oxoadipate; D-Fructose 1,6-bisphosphate; Tyramine; Dimethylamine; Trimethylamine; Sulfoacetaldehyde; 2-Phospho-D-glycerate; Methanofuran; Coenzyme F420; Formylmethanofuran; O-Phospho-L-serine; S-Formylglutathione; N-Methyl-L-glutamate; Reduced coenzyme F420; Trimethylamine N-oxide; 5,6,7,8-Tetrahydromethanopterin; 5-Formyl-5,6,7,8-tetrahydromethanopterin; Methane; 3-Phosphonooxypyruvate; Coenzyme M; 2-(Methylthio)ethanesulfonate; 5,10-Methenyltetrahydromethanopterin; L-Malyl-CoA; 5,10-Methylenetetrahydromethanopterin; 5-Methyl-5,6,7,8-tetrahydromethanopterin; Coenzyme B; 5-Amino-6-(1-D-ribitylamino)uracil; Coenzyme M 7-mercaptoheptanoylthreonine-phosphate heterodisulfide; 3-Sulfopyruvate; D-arabino-Hex-3-ulose 6-phosphate; (2R)-O-Phospho-3-sulfolactate; (2R)-3-Sulfolactate; S-(Hydroxymethyl)glutathione; (R)-(Homo)2-citrate; 2-Oxopimelate; 2-Oxosuberate; 7-Oxoheptanoic acid; 7-Mercaptoheptanoic acid; 7-Mercaptoheptanoylthreonine; (-)-threo-Iso(homo)2-citrate; (R)-(Homo)3-citrate; (-)-threo-Iso(homo)3-citrate; 5-Methyl-H4SPT; Tetrahydrosarcinapterin; Coenzyme F420-3; Coenzyme F420-1; Coenzyme F420-0; 7,8-Didemethyl-8-hydroxy-5-deazariboflavin; (2S)-Lactyl-2-diphospho-5'-guanosine; (2S)-2-Phospholactate; cis-(Homo)2-aconitate; cis-(Homo)3-aconitate; gamma-Glutamyltyramine; (5-Formylfuran-3-yl)methyl phosphate; [5-(Aminomethyl)furan-3-yl]methyl phosphate; [5-(Aminomethyl)furan-3-yl]methyl diphosphate; (4-{4-[2-(gamma-L-Glutamylamino)ethyl]phenoxymethyl}furan-2-yl)methanamine; 5-Amino-5-(4-hydroxybenzyl)-6-(D-ribitylimino)-5,6-dihydrouracil; Dehydro coenzyme F420-0; Enolpyruvoyl-2-diphospho-5'-guanosine

Modules complete in this genome:
* Serine biosynthesis, glycerate-3P => serine (M00020)

Related pathways:
* Glycolysis / Gluconeogenesis; Pentose phosphate pathway; Glycine, serine and threonine metabolism; Lysine biosynthesis; Glyoxylate and dicarboxylate metabolism; Other carbon fixation pathways; Riboflavin metabolism; Folate biosynthesis; Nitrogen metabolism; Sulfur metabolism
